Protein modification > phosphorylation > TKL protein kinase superfamily > protein kinase (DLSV)
Setaria italica, MapMan bin assignment (PLAZA 5.0)

Identifier: 18.4.1.46
Parent bin: Protein modification > phosphorylation > TKL protein kinase superfamily

Genes assigned to this bin (29):
- Seita.1G126900
- Seita.2G067500
- Seita.3G250800
- Seita.4G035100
- Seita.4G053300
- Seita.4G109200
- Seita.4G168500
- Seita.5G208200
- Seita.7G066400
- Seita.7G074000
- Seita.8G037900
- Seita.8G051100
- Seita.8G056600
- Seita.8G086000
- Seita.8G088200
- Seita.8G088700
- Seita.8G088800
- Seita.8G088900
- Seita.8G089300
- Seita.8G089400
- Seita.8G089700
- Seita.8G089800
- Seita.8G090000
- Seita.8G097800
- Seita.8G100000
- Seita.8G171900
- Seita.8G172100
- Seita.8G201000
- Seita.8G235000
